A KEGG organism pathway
Organism: Rickettsia typhi B9991CWPP (Prokaryotes > Bacteria > Alphaproteobacteria > Rickettsia)
Derived from the reference map by orthology, which does not show that the pathway is active here.

[Genes]
* RTB9991CWPP_02825: transcription-repair coupling factor [K03723; EC 5.6.2.4]
* uvrA (RTB9991CWPP_03955): excinuclease ABC subunit A [K03701]
* RTB9991CWPP_00955: excinuclease ABC subunit B [K03702]
* uvrC (RTB9991CWPP_02705): excinuclease ABC subunit C [K03703]
* RTB9991CWPP_02145: DNA helicase II [K03657; EC 5.6.2.4]
* ligA (RTB9991CWPP_03395): NAD-dependent DNA ligase LigA [K01972; EC 6.5.1.2]

Name of this pathway: Nucleotide excision repair - Rickettsia typhi B9991CWPP
KEGG pathway rtb03420
Class: Genetic Information Processing > Replication and repair
